Glycerophospholipid metabolism - Corticium candelabrum
KEGG pathway cclm00564
Organism: Corticium candelabrum (Eukaryotes > Animals > other Metazoa > Poriferans)
Derived from the reference map by orthology, which does not show that the pathway is active here.
Only part of this genome's gene assignments is listed here.
Class: Metabolism > Lipid metabolism

[Phosphatidylethanolamine (PE) biosynthesis, ethanolamine => PE (module M00092, complete in this genome)]
1. Ethanolamine => Ethanolamine phosphate. ATP + Ethanolamine <=> ADP + Ethanolamine phosphate (R01468, EC 2.7.1.82). Catalysed by ethanolamine kinase: 134192421.
2. Ethanolamine phosphate => CDP-ethanolamine. CTP + Ethanolamine phosphate <=> Diphosphate + CDP-ethanolamine (R02038, EC 2.7.7.14). Catalysed by ethanolamine-phosphate cytidylyltransferase: 134197923.
3. CDP-ethanolamine => Phosphatidylethanolamine. CDP-ethanolamine + 1,2-Diacyl-sn-glycerol <=> CMP + Phosphatidylethanolamine (R02057, EC 2.7.8.1). Catalysed by choline/ethanolamine phosphotransferase: 134188720.

[Phosphatidylcholine (PC) biosynthesis, choline => PC (module M00090, complete in this genome)]
1. Choline => Choline phosphate. Reaction R01021.
2. Choline phosphate => CDP-choline. CTP + Choline phosphate <=> Diphosphate + CDP-choline (R01890, EC 2.7.7.15). Catalysed by choline-phosphate cytidylyltransferase: 134196921.
3. CDP-choline => Phosphatidylcholine. CDP-choline + 1,2-Diacyl-sn-glycerol <=> CMP + Phosphatidylcholine (R01321, EC 2.7.8.2). Catalysed by choline/ethanolamine phosphotransferase: 134188720.

[Further reactions]
- Phosphatidylserine => Phosphatidylethanolamine. Phosphatidylserine <=> Phosphatidylethanolamine + CO2 (R02055, EC 4.1.1.65). Catalysed by phosphatidylserine decarboxylase: 134184614.
- Phosphatidylcholine => Phosphatidate. Phosphatidylcholine + H2O <=> Phosphatidate + Choline (R01310, EC 3.1.4.4). Catalysed by phospholipase D1/2: 134188400; phospholipase D3/4: 134179410.
- Phosphatidate => 1,2-Diacyl-sn-glycerol. Phosphatidate + H2O <=> 1,2-Diacyl-sn-glycerol + Orthophosphate (R02239, EC 3.1.3.4). Catalysed by phospholipid phosphatase: 134185633; phosphatidate phosphatase LPIN: 134195605; diacylglycerol diphosphate phosphatase / phosphatidate phosphatase: 134178074.
- Phosphatidylcholine => 1-Acyl-sn-glycero-3-phosphocholine. Phosphatidylcholine + H2O <=> 1-Acyl-sn-glycero-3-phosphocholine + Fatty acid (R01315, EC 3.1.1.4). Catalysed by calcium-independent phospholipase A2: 134184091.
- 1-Acyl-sn-glycero-3-phosphocholine => sn-Glycero-3-phosphocholine. 1-Acyl-sn-glycero-3-phosphocholine + H2O <=> sn-Glycero-3-phosphocholine + Fatty acid (R02746, EC 3.1.1.5). Catalysed by lysophospholipase III: 134178089; lysophospholipid hydrolase: 134190520.
- sn-Glycero-3-phosphocholine => sn-Glycerol 3-phosphate + Choline. sn-Glycero-3-phosphocholine + H2O <=> Choline + sn-Glycerol 3-phosphate (R01030, EC 3.1.4.2). Catalysed by glycerophosphocholine phosphodiesterase GPCPD1: 134191373.
- sn-Glycerol 3-phosphate <=> Glycerone phosphate. sn-Glycerol 3-phosphate + NAD+ <=> Glycerone phosphate + NADH + H+ (R00842, EC 1.1.1.8). Catalysed by glycerol-3-phosphate dehydrogenase (NAD+): 134186373.
- Glycerone phosphate => Acylglycerone phosphate. Acyl-CoA + Glycerone phosphate <=> CoA + Acylglycerone phosphate (R01013, EC 2.3.1.42). Catalysed by glyceronephosphate O-acyltransferase: 134179473.
- 1-Acyl-sn-glycerol 3-phosphate => Phosphatidate. Phosphatidate + CoA <=> 1-Acyl-sn-glycerol 3-phosphate + Acyl-CoA (R02241, EC 2.3.1.51). Catalysed by lysophosphatidate acyltransferase: 134190482; lysocardiolipin and lysophospholipid acyltransferase: 134179269, 134180380, 134180486; lysophosphatidic acid acyltransferase / lysophosphatidylinositol acyltransferase: 134182497; lysophosphatidiate acyltransferase: 134194717.
- sn-Glycerol 3-phosphate <=> Glycerone phosphate. sn-Glycerol 3-phosphate + FAD <=> Glycerone phosphate + FADH2 (R00848, EC 1.1.5.3). Catalysed by glycerol-3-phosphate dehydrogenase: 134193601.
- sn-Glycerol 3-phosphate => 1-Acyl-sn-glycerol 3-phosphate. sn-Glycerol 3-phosphate + Acyl-CoA <=> 1-Acyl-sn-glycerol 3-phosphate + CoA (R00851, EC 2.3.1.15). Catalysed by glycerol-3-phosphate O-acyltransferase 1/2: 134197637.
- 2-Acyl-sn-glycero-3-phosphocholine => sn-Glycero-3-phosphocholine. 2-Acyl-sn-glycero-3-phosphocholine + H2O <=> sn-Glycero-3-phosphocholine + Fatty acid (R02747, EC 3.1.1.5). Catalysed by lysophospholipid hydrolase: 134190520.
- Phosphatidylethanolamine => Phosphatidate. Phosphatidylethanolamine + H2O <=> Ethanolamine + Phosphatidate (R02051, EC 3.1.4.4). Catalysed by phospholipase D1/2: 134188400; phospholipase D3/4: 134179410.
- Ethanolamine phosphate => Acetaldehyde. Ethanolamine phosphate + H2O <=> Acetaldehyde + Ammonia + Orthophosphate (R00748, EC 4.2.3.2). Catalysed by ethanolamine-phosphate phospho-lyase: 134190173.
- Phosphatidylethanolamine => 1-Acyl-sn-glycero-3-phosphoethanolamine. Phosphatidylethanolamine + H2O <=> 1-Acyl-sn-glycero-3-phosphoethanolamine + Fatty acid (R02053, EC 3.1.1.4). Catalysed by calcium-independent phospholipase A2: 134184091.
- 1-Acyl-sn-glycero-3-phosphoethanolamine => sn-Glycero-3-phosphoethanolamine. 1-Acyl-sn-glycero-3-phosphoethanolamine + H2O <=> Fatty acid + sn-Glycero-3-phosphoethanolamine (R03416, EC 3.1.1.5). Catalysed by lysophospholipid hydrolase: 134190520.
- sn-Glycero-3-phosphoethanolamine => Ethanolamine + sn-Glycerol 3-phosphate. sn-Glycero-3-phosphoethanolamine + H2O <=> Ethanolamine + sn-Glycerol 3-phosphate (R01470, EC 3.1.4.2). Catalysed by glycerophosphocholine phosphodiesterase GPCPD1: 134191373.
- 2-Acyl-sn-glycero-3-phosphoethanolamine => sn-Glycero-3-phosphoethanolamine. 2-Acyl-sn-glycero-3-phosphoethanolamine + H2O <=> Fatty acid + sn-Glycero-3-phosphoethanolamine (R03417, EC 3.1.1.5). Catalysed by lysophospholipid hydrolase: 134190520.
- CDP-diacylglycerol => Phosphatidylglycerophosphate. CDP-diacylglycerol + sn-Glycerol 3-phosphate <=> CMP + Phosphatidylglycerophosphate (R01801, EC 2.7.8.5). Catalysed by CDP-diacylglycerol---glycerol-3-phosphate 3-phosphatidyltransferase: 134184544.
- CDP-diacylglycerol + Phosphatidylglycerol => Cardiolipin. Phosphatidylglycerol + CDP-diacylglycerol <=> Cardiolipin + CMP (R02030, EC 2.7.8.41). Catalysed by cardiolipin synthase (CMP-forming): 134179713.
- Monolysocardiolipin => Cardiolipin. Acyl-CoA + Monolysocardiolipin <=> CoA + Cardiolipin (R09037, EC 2.3.1.-). Catalysed by lysocardiolipin and lysophospholipid acyltransferase: 134179269, 134180380, 134180486.
- CDP-diacylglycerol => 1-Phosphatidyl-D-myo-inositol. CDP-diacylglycerol + myo-Inositol <=> CMP + 1-Phosphatidyl-D-myo-inositol (R01802, EC 2.7.8.11). Catalysed by CDP-diacylglycerol--inositol 3-phosphatidyltransferase: 134186934.
- 1-Acylglycerophosphoinositol => 1-Phosphatidyl-D-myo-inositol. Acyl-CoA + 1-Acylglycerophosphoinositol <=> CoA + 1-Phosphatidyl-D-myo-inositol (R09034, EC 2.3.1.-). Catalysed by lysocardiolipin and lysophospholipid acyltransferase: 134179269, 134180380, 134180486; lysophospholipid acyltransferase 7: 134195356; lysophosphatidic acid acyltransferase / lysophosphatidylinositol acyltransferase: 134182497.
- 1-Acyl-sn-glycero-3-phosphoglycerol => Phosphatidylglycerol. Acyl-CoA + 1-Acyl-sn-glycero-3-phosphoglycerol <=> CoA + Phosphatidylglycerol (R09036, EC 2.3.1.-). Catalysed by lysocardiolipin and lysophospholipid acyltransferase: 134179269, 134180380, 134180486.

[Modules complete in this genome]
- Phosphatidylcholine (PC) biosynthesis, choline => PC (M00090)
- Phosphatidylethanolamine (PE) biosynthesis, ethanolamine => PE (M00092)
